A KEGG organism pathway
Organism: Gordonia amarae (Prokaryotes > Bacteria > Actinomycetota > Gordonia)
Genes are placed on KEGG's reference pathway by orthology. The organism may not use every step.
Only part of this genome's gene assignments is listed here.

Genes
GII34_14450: ArsA family ATPase [K01551; EC 7.3.2.7, 7.3.-.-]
ffs (GII34_21390): signal recognition particle 4.5S RNA [K01983]
GII34_13160: accessory Sec system translocase SecA2 [K03070; EC 7.4.2.8]
secA (GII34_17365): preprotein translocase subunit SecA [K03070; EC 7.4.2.8]
secD (GII34_10840): preprotein translocase subunit SecD [K03072]
secE (GII34_04425): preprotein translocase subunit SecE [K03073]
secF (GII34_10845): preprotein translocase subunit SecF [K03074]
secG (GII34_12445): preprotein translocase subunit SecG [K03075]
secY (GII34_17600): preprotein translocase subunit SecY [K03076]
lepB (GII34_09615): signal peptidase I [K03100; EC 3.4.21.89]
lepB (GII34_10115): signal peptidase I [K03100; EC 3.4.21.89]
GII34_14210: signal peptidase II [K03101; EC 3.4.23.36]
GII34_09565: signal recognition particle protein [K03106; EC 3.6.5.4]
ftsY (GII34_09545): signal recognition particle-docking protein FtsY [K03110]
tatA (GII34_11755): sec-independent protein translocase protein TatA [K03116]
tatB (GII34_08245): sec-independent protein translocase protein TatB [K03117]
tatC (GII34_11750): sec-independent protein translocase protein TatC [K03118]
yajC (GII34_10835): preprotein translocase subunit YajC [K03210]
yidC (GII34_23205): membrane protein insertase YidC [K03217]

Name of this pathway: Protein export - Gordonia amarae
KEGG pathway gam03060
Class: Genetic Information Processing > Folding, sorting and degradation

The protein export is the active transport of proteins from the cytoplasm to the exterior of the cell, or to the periplasmic compartment in Gram-negative bacteria. The sec dependent pathway is the general protein export system that transports newly synthesized proteins into or across the cell membrane. The translocation channel is formed from a conserved trimeric membrane protein complex, called the Sec61/SecY complex. The twin-arginine translocation (Tat) pathway is another protein transport system that transports folded proteins in bacteria, archaea, and chloroplasts. Many Tat systems comprise three functionally different membrane proteins, TatA, TatB, and TatC, but TatA and TatE seem to have overlapping functions, with TatA having by far the more important role.
